One subsystem of EMBL GEMs Xenorhabdus hominickii ANU1, a genome-scale metabolic model of Xenorhabdus hominickii ANU1: 10 reactions and 13 genes.
The model file names no subsystems; reactions are grouped by the subsystem or pathway that their identifiers have in BiGG, VMH, KEGG or MetaCyc, so a group may be only a fragment of its pathway.

1. Acetate kinase, EC 2.7.2.15
   Acetate + ATP ⇌ Acetyl phosphate + ADP  (cytosol)
   Genes: WP_069315195.1

2. Phosphotransacetylase, EC 2.3.1.8
   Acetyl-CoA + Phosphate ⇌ Acetyl phosphate + CoA  (cytosol)
   Genes: WP_069315194.1

3. Acetyl-CoA synthetase, EC 6.2.1.1
   Acetate + ATP + CoA → Acetyl-CoA + AMP + Diphosphate  (cytosol)
   Genes: WP_069317483.1

4. Acetaldehyde dehydrogenase (acetylating), EC 1.2.1.10
   Acetaldehyde + CoA + NAD+ ⇌ Acetyl-CoA + H+ + NADH  (cytosol)
   Genes: WP_069315594.1 or WP_069315878.1

5. Acetaldehyde dehydrogenase
   Acetyl-CoA + 2 H+ + 2 NADH → CoA + Ethanol + 2 NAD+  (cytosol)
   Genes: WP_069315878.1

6. Alcohol dehydrogenase (ethanol), EC 1.1.1.71
   Ethanol + NAD+ ⇌ Acetaldehyde + H+ + NADH  (cytosol)
   Genes: WP_069315340.1 or WP_069315878.1

7. D-Lactaldehyde NAD+ oxidoreductase (glutathione-formylating)
   Reduced glutathione + D-Lactaldehyde + NAD+ ⇌ H+ + (R)-S-Lactoylglutathione + NADH  (cytosol)
   Genes: WP_069315340.1

8. D-lactate dehydrogenase, EC 1.1.1.28
   D-Lactate + NAD+ ⇌ H+ + NADH + Pyruvate  (cytosol)
   Genes: WP_069316262.1 or WP_069318417.1

9. Pyruvate formate lyase, EC 2.3.1.54
   CoA + Pyruvate → Acetyl-CoA + Formate  (cytosol)
   Genes: WP_069316391.1 and WP_069316392.1

10. Pyruvate flavodoxin oxidoreductase, EC 1.2.7.-, 1.2.7.1
   CoA + H+ + Pyruvate + Flavodoxin (oxidized) - obsolete → Acetyl-CoA + CO2 + Flavodoxin (reduced) - obsolete  (cytosol)
   Genes: (WP_069316679.1 and WP_069316724.1) or (WP_069316679.1 and WP_069317228.1)

Genes: WP_069315594.1, WP_069315878.1, WP_069315195.1, WP_069317483.1, WP_069315340.1, WP_069316262.1, WP_069318417.1, WP_069316391.1, WP_069316392.1, WP_069316679.1, WP_069316724.1, WP_069317228.1, WP_069315194.1

Subsystem: Pyruvate metabolism